FAD biosynthesis in Methanosarcina spelaei

Class: Cofactor biosynthesis. Proteins placed by automatic annotation (unreviewed entries).

Sub-pathway: FAD from FMN
Step 1 of 1: FAD synthase (EC 2.7.7.2). Genes: ribL (ASJ81_13820, A0A2A2HYQ6)
  FMN + ATP + H(+) = FAD + diphosphate [RHEA:17237]
